Butanoate metabolism in Paenibacillus cremeus

Class: Lipid metabolism. Proteins placed by automatic annotation (unreviewed entries).

Other members. Genes: FPZ49_00240 (A0A559KHZ9)
